4-amino-4-deoxy-alpha-L-arabinose undecaprenyl phosphate biosynthesis in Pseudomonas jessenii

Class: Glycolipid biosynthesis. Proteins placed by automatic annotation (unreviewed entries).

Sub-pathway: 4-amino-4-deoxy-alpha-L-arabinose undecaprenyl phosphate from UDP-4-deoxy-4-formamido-beta-L-arabinose and undecaprenyl phosphate
Step 1 of 2: undecaprenyl-phosphate 4-deoxy-4-formamido-L-arabinose transferase (EC 2.4.2.53). Genes: arnC (FHG55_06425, A0A5C4L3V7)
  UDP-4-deoxy-4-formamido-beta-L-arabinose + di-trans,octa-cis-undecaprenyl phosphate = 4-deoxy-4-formamido-alpha-L-arabinopyranosyl di-trans,octa-cis-undecaprenyl phosphate + UDP [RHEA:27722]
Step 2 of 2: 4-deoxy-4-formamido-L-arabinose-phosphoundecaprenol deformylase (EC 3.5.1.n3). Genes: arnD (FHG55_06435, A0A5C4L339)
  4-deoxy-4-formamido-alpha-L-arabinopyranosyl di-trans,octa-cis-undecaprenyl phosphate + H2O = 4-amino-4-deoxy-alpha-L-arabinopyranosyl di-trans,octa-cis-undecaprenyl phosphate + formate [RHEA:27734]
